Organism: Boseaceae bacterium BT-24-1, genome GCA_025846845.1 (Alphaproteobacteria); 12 of 12 orthologous groups of one pathway present.

- ModA, ABC-type molybdate transport system, periplasmic component (COG0725): OIU35_03880 (MCV9935493.1, 265 aa), OIU35_10595 (MCV9936811.1, 273 aa), OIU35_10600 (MCV9936812.1, 252 aa)
- ModB, ABC-type molybdate transport system, permease component (COG4149): OIU35_03885 (MCV9935494.1, 234 aa)
- ModC, ABC-type molybdate transport system, ATPase component (COG4148): OIU35_03890 (MCV9935495.1, 363 aa)
- MoaA, GTP 3',8-cyclase MoaA (COG2896; EC 4.1.99.22): OIU35_19450 (MCV9938526.1, 342 aa)
  GTP + AH2 + S-adenosyl-L-methionine = (8S)-3',8-cyclo-7,8-dihydroguanosine 5'-triphosphate + 5'-deoxyadenosine + L-methionine + A + H(+)
- MoaC, Molybdenum cofactor biosynthesis enzyme MoaC (COG0315; EC 4.6.1.17): OIU35_01445 (MCV9935017.1, 162 aa)
  (8S)-3',8-cyclo-7,8-dihydroguanosine 5'-triphosphate = cyclic pyranopterin phosphate + diphosphate
- MoaE, Molybdopterin synthase catalytic subunit MoaE (COG0314; EC 2.8.1.12): OIU35_04900 (MCV9935693.1, 154 aa)
  2 [molybdopterin-synthase sulfur-carrier protein]-C-terminal-Gly-aminoethanethioate + cyclic pyranopterin phosphate + H2O = molybdopterin + 2 [molybdopterin-synthase sulfur-carrier protein]-C-terminal Gly-Gly + 2 H(+)
- MoaD, Molybdopterin synthase sulfur carrier subunit MoaD (COG1977; EC 2.8.1.12): OIU35_04905 (MCV9935694.1, 83 aa)
  2 [molybdopterin-synthase sulfur-carrier protein]-C-terminal-Gly-aminoethanethioate + cyclic pyranopterin phosphate + H2O = molybdopterin + 2 [molybdopterin-synthase sulfur-carrier protein]-C-terminal Gly-Gly + 2 H(+)
- MobA, Molybdopterin-guanine dinucleotide biosynthesis protein A (COG0746; EC 2.7.7.77): OIU35_14215 (MCV9937505.1, 210 aa)
  Mo-molybdopterin + GTP + H(+) = Mo-molybdopterin guanine dinucleotide + diphosphate
- MobB, Molybdopterin-guanine dinucleotide biosynthesis adapter protein (COG1763): OIU35_14125 (MCV9937487.1, 176 aa)
- ThiF, Molybdopterin biosynthesis adenylyltransferase (COG0476; EC 2.7.7.80): OIU35_16635 (MCV9937983.1, 262 aa), OIU35_17905 (MCV9938230.1, 357 aa), OIU35_27615 (MCV9940141.1, 323 aa)
  [molybdopterin-synthase sulfur-carrier protein]-C-terminal Gly-Gly + ATP + H(+) = [molybdopterin-synthase sulfur-carrier protein]-C-terminal Gly-Gly-AMP + diphosphate
- MoeA, Molybdopterin Mo-transferase (COG0303; EC 2.10.1.1): OIU35_00555 (MCV9934841.1, 424 aa), OIU35_01440 (MCV9935016.1, 403 aa), OIU35_14120 (MCV9937486.1, 417 aa), OIU35_30940 (MCV9940787.1, 538 aa)
  adenylyl-molybdopterin + molybdate = Mo-molybdopterin + AMP + H(+)
- MoaB, Molybdopterin adenylyltransferase MoaB/MogA (COG0521; EC 2.7.7.75): OIU35_05415 (MCV9935793.1, 181 aa)
  molybdopterin + ATP + H(+) = adenylyl-molybdopterin + diphosphate

Pathway or system: Molybdopterin biosynthesis.
